D-glycero-D-manno-heptose 7-phosphate biosynthesis in Calditerrivibrio nitroreducens DSM 19672

Class: Carbohydrate biosynthesis. Proteins placed by automatic annotation (unreviewed entries).

Sub-pathway: D-glycero-alpha-D-manno-heptose 7-phosphate and D-glycero-beta-D-manno-heptose 7-phosphate from sedoheptulose 7-phosphate
Step 1 of 1: D-sedoheptulose-7-phosphate isomerase (EC 5.3.1.28). Genes: gmhA (Calni_1741, E4TG60)
  2 D-sedoheptulose 7-phosphate = D-glycero-alpha-D-manno-heptose 7-phosphate + D-glycero-beta-D-manno-heptose 7-phosphate [RHEA:27489]
